Pectobacterium phage ZF40
=========================

Carbohydrate-active enzymes of this genome, by CAZy family (locus or protein name [GenBank protein]).
Taxonomy ID: 1127516
Lineage: Viruses; Duplodnaviria; Heunggongvirae; Uroviricota; Caudoviricetes; Marchandvirus; Marchandvirus ZF40
Glycoside Hydrolases (GH) in 2 proteins

GH24 (1): ZF40_0034 [AFC22486.1]
GH104 (1): ZF40_0057 [AFC22509.1]